One subsystem of 16bestgem Dictyota dichotoma MALE, a genome-scale metabolic model of Dictyota dichotoma: 3 reactions and 4 genes.

1. RXN-16112
   (7Z,10Z,13Z,16Z)-3-oxodocosatetraenoyl-CoA + NADPH + H+ → (3R,7Z,10Z,13Z,16Z)-3-hydroxydocosatetraenoyl-CoA + NADP+  (cytosol)
   Genes: D_dichotoma_M_contig2_6274_1

2. RXN-16113
   (3R,7Z,10Z,13Z,16Z)-3-hydroxydocosatetraenoyl-CoA → (2E,7Z,10Z,13Z,16Z)-docosapentaenoyl-CoA + H2O  (cytosol)
   Genes: D_dichotoma_M_contig1057_529_1

3. RXN-16114
   (2E,7Z,10Z,13Z,16Z)-docosapentaenoyl-CoA + NADPH + H+ → adrenoyl-CoA + NADP+  (cytosol)
   Genes: (D_dichotoma_M_contig1455_3331_1) or (D_dichotoma_M_contig99_20527_1)

Genes: D_dichotoma_M_contig2_6274_1, D_dichotoma_M_contig1057_529_1, D_dichotoma_M_contig1455_3331_1, D_dichotoma_M_contig99_20527_1

Subsystem: (4Z,7Z,10Z,13Z,16Z)-docosa-4,7,10,13,16-pentaenoate biosynthesis II (4-desaturase)